Organism: Kaistella flava (ex Peng et al. 2021). Proteins placed by automatic annotation (unreviewed entries).

Sub-pathway: L-threonine from L-aspartate
Step 1 of 5: aspartate kinase (EC 2.7.2.4). Genes: Q73A0000_15790 (A0A7M2YBT9)
  L-aspartate + ATP = 4-phospho-L-aspartate + ADP [RHEA:23776]
Step 2 of 5: aspartate-semialdehyde dehydrogenase (EC 1.2.1.11). Genes: asd (Q73A0000_11390, A0A7M2Y9Y9)
  L-aspartate 4-semialdehyde + phosphate + NADP(+) = 4-phospho-L-aspartate + NADPH + H(+) [RHEA:24284]
Step 3 of 5: homoserine dehydrogenase (EC 1.1.1.3). Genes: Q73A0000_10350 (A0A7M2YB02)
  L-homoserine + NAD(+) = L-aspartate 4-semialdehyde + NADH + H(+) [RHEA:15757]
  L-homoserine + NADP(+) = L-aspartate 4-semialdehyde + NADPH + H(+) [RHEA:15761]

Pathway: L-threonine biosynthesis (amino-acid biosynthesis) in Kaistella flava (ex Peng et al. 2021).
